Thiamine diphosphate biosynthesis in Actinophytocola oryzae

Class: Cofactor biosynthesis. Proteins placed by automatic annotation (unreviewed entries).

Sub-pathway: 4-amino-2-methyl-5-diphosphomethylpyrimidine from 5-amino-1-(5-phospho-D-ribosyl)imidazole
Step 2 of 3: hydroxymethylpyrimidine kinase (EC 2.7.1.49); phosphooxymethylpyrimidine kinase (EC 2.7.4.7). Genes: CLV71_122181 (A0A4R7UVN6)
  4-amino-5-hydroxymethyl-2-methylpyrimidine + ATP = 4-amino-2-methyl-5-(phosphooxymethyl)pyrimidine + ADP + H(+) [RHEA:23096]
  4-amino-2-methyl-5-(phosphooxymethyl)pyrimidine + ATP = 4-amino-2-methyl-5-(diphosphooxymethyl)pyrimidine + ADP [RHEA:19893]

Sub-pathway: thiamine phosphate from 4-amino-2-methyl-5-diphosphomethylpyrimidine and 4-methyl-5-(2-phosphoethyl)-thiazole
Step 1 of 1: thiamine phosphate synthase (EC 2.5.1.3). Genes: thiE (CLV71_122175, A0A4R7UXB9)
  2-[(2R,5Z)-2-carboxy-4-methylthiazol-5(2H)-ylidene]ethyl phosphate + 4-amino-2-methyl-5-(diphosphooxymethyl)pyrimidine + 2 H(+) = thiamine phosphate + CO2 + diphosphate [RHEA:47844]
  2-(2-carboxy-4-methylthiazol-5-yl)ethyl phosphate + 4-amino-2-methyl-5-(diphosphooxymethyl)pyrimidine + 2 H(+) = thiamine phosphate + CO2 + diphosphate [RHEA:47848]
  4-methyl-5-(2-phosphooxyethyl)-thiazole + 4-amino-2-methyl-5-(diphosphooxymethyl)pyrimidine + H(+) = thiamine phosphate + diphosphate [RHEA:22328]

Sub-pathway: thiamine diphosphate from thiamine phosphate
Step 1 of 1: thiamine-phosphate kinase (EC 2.7.4.16). Genes: thiL (CLV71_125149, A0A4R7UUZ7)
  thiamine phosphate + ATP = thiamine diphosphate + ADP [RHEA:15913]

Not placed at a step:
Member: glycine oxidase (EC 1.4.3.19). Genes: CLV71_122177 (A0A4R7UZ16)
  glycine + O2 + H2O = glyoxylate + H2O2 + NH4(+) [RHEA:11532]
Member: phosphomethylpyrimidine synthase (EC 4.1.99.17). Genes: thiC (CLV71_122182, A0A4R7UWA5)
  5-amino-1-(5-phospho-beta-D-ribosyl)imidazole + S-adenosyl-L-methionine = 4-amino-2-methyl-5-(phosphooxymethyl)pyrimidine + CO + 5'-deoxyadenosine + formate + L-methionine + 3 H(+) [RHEA:24840]
Member: thiazole synthase (EC 2.8.1.10). Genes: thiG (CLV71_122179, A0A4R7UXG4)
  [ThiS sulfur-carrier protein]-C-terminal-Gly-aminoethanethioate + 2-iminoacetate + 1-deoxy-D-xylulose 5-phosphate = [ThiS sulfur-carrier protein]-C-terminal Gly-Gly + 2-[(2R,5Z)-2-carboxy-4-methylthiazol-5(2H)-ylidene]ethyl phosphate + 2 H2O + H(+) [RHEA:26297]
